# Pantothenate and CoA biosynthesis - Jeotgalibacillus malaysiensis
KEGG pathway jeo00770
Organism: Jeotgalibacillus malaysiensis (Prokaryotes > Bacteria > Bacilli > Jeotgalibacillus)
Derived from the reference map by orthology, which does not show that the pathway is active here.
Class: Metabolism > Metabolism of cofactors and vitamins

Pantothenate biosynthesis, valine/L-aspartate => pantothenate (module M00119, complete in this genome)
(1) L-Valine <=> 3-Methyl-2-oxobutanoic acid. L-Valine + 2-Oxoglutarate <=> 3-Methyl-2-oxobutanoic acid + L-Glutamate (R01214, EC 2.6.1.42). Catalysed by branched-chain amino acid aminotransferase: JMA_15360, JMA_34670.
(2) 3-Methyl-2-oxobutanoic acid => 2-Dehydropantoate. 5,10-Methylenetetrahydrofolate + 3-Methyl-2-oxobutanoic acid + H2O <=> Tetrahydrofolate + 2-Dehydropantoate (R01226, EC 2.1.2.11). Catalysed by 3-methyl-2-oxobutanoate hydroxymethyltransferase: JMA_19620.
(3) 2-Dehydropantoate <=> (R)-Pantoate. (R)-Pantoate + NADP+ <=> 2-Dehydropantoate + NADPH + H+ (R02472, EC 1.1.1.169). Catalysed by 2-dehydropantoate 2-reductase: JMA_07340, JMA_15850.
(4) New starting compound: L-Aspartate => beta-Alanine. L-Aspartate <=> beta-Alanine + CO2 (R00489, EC 4.1.1.11). Catalysed by aspartate 1-decarboxylase: JMA_19600.
(5) (R)-Pantoate + beta-Alanine => Pantothenate. ATP + (R)-Pantoate + beta-Alanine <=> AMP + Diphosphate + Pantothenate (R02473, EC 6.3.2.1). Catalysed by pantoate--beta-alanine ligase: JMA_19610.

Coenzyme A biosynthesis, pantothenate => CoA (module M00120, complete in this genome)
(1) Pantothenate => D-4'-Phosphopantothenate. ATP + Pantothenate <=> ADP + D-4'-Phosphopantothenate (R03018, EC 2.7.1.33). Catalysed by type III pantothenate kinase: JMA_00880.
(2) D-4'-Phosphopantothenate => (R)-4'-Phosphopantothenoyl-L-cysteine. CTP + D-4'-Phosphopantothenate + L-Cysteine <=> CMP + Diphosphate + (R)-4'-Phosphopantothenoyl-L-cysteine (R04231, EC 6.3.2.5). Catalysed by phosphopantothenoylcysteine decarboxylase / phosphopantothenate---cysteine ligase: JMA_16290.
(3) (R)-4'-Phosphopantothenoyl-L-cysteine => Pantetheine 4'-phosphate. (R)-4'-Phosphopantothenoyl-L-cysteine <=> Pantetheine 4'-phosphate + CO2 (R03269, EC 4.1.1.36). Catalysed by phosphopantothenoylcysteine decarboxylase / phosphopantothenate---cysteine ligase: JMA_16290.
(4) Pantetheine 4'-phosphate <=> Dephospho-CoA. ATP + Pantetheine 4'-phosphate <=> Diphosphate + Dephospho-CoA (R03035, EC 2.7.7.3). Catalysed by pantetheine-phosphate adenylyltransferase: JMA_15720.
(5) Dephospho-CoA => CoA. ATP + Dephospho-CoA <=> ADP + CoA (R00130, EC 2.7.1.24). Catalysed by dephospho-CoA kinase: JMA_24140.

Further reactions
3-Aminopropanal => beta-Alanine. 3-Aminopropanal + NAD+ + H2O <=> beta-Alanine + NADH + H+ (R00904, EC 1.2.1.3). Catalysed by aldehyde dehydrogenase (NAD+): JMA_12520.
CoA + Apo-[acyl-carrier protein] => Acyl-carrier protein + Adenosine 3',5'-bisphosphate. CoA + Apo-[acyl-carrier protein] <=> Adenosine 3',5'-bisphosphate + Acyl-carrier protein (R01625, EC 2.7.8.7). Catalysed by holo-[acyl-carrier protein] synthase: JMA_08240.
Pyruvate => (S)-2-Acetolactate. (S)-2-Acetolactate + CO2 <=> 2 Pyruvate (R00226, EC 2.2.1.6). Catalysed by acetolactate synthase I/II/III large subunit: JMA_15370; acetolactate synthase I/III small subunit: JMA_15380.
(S)-2-Acetolactate => (R)-2,3-Dihydroxy-3-methylbutanoate. (R)-2,3-Dihydroxy-3-methylbutanoate + NADP+ <=> (S)-2-Acetolactate + NADPH + H+ (R04439, EC 1.1.1.86). Catalysed by ketol-acid reductoisomerase: JMA_15390.
(R)-2,3-Dihydroxy-3-methylbutanoate => 3-Methyl-2-oxobutanoic acid. (R)-2,3-Dihydroxy-3-methylbutanoate <=> 3-Methyl-2-oxobutanoic acid + H2O (R04441, EC 4.2.1.9). Catalysed by dihydroxy-acid dehydratase: JMA_26580.
3-Ureidopropionate => beta-Alanine. 3-Ureidopropionate + H2O <=> beta-Alanine + CO2 + Ammonia (R00905, EC 3.5.1.6). Catalysed by beta-ureidopropionase / N-carbamoyl-L-amino-acid hydrolase: JMA_34290.
Pantetheine => Pantetheine 4'-phosphate. ATP + Pantetheine <=> ADP + Pantetheine 4'-phosphate (R02971, EC 2.7.1.33). Catalysed by type III pantothenate kinase: JMA_00880.
N-((R)-Pantothenoyl)-L-cysteine => (R)-4'-Phosphopantothenoyl-L-cysteine. ATP + N-((R)-Pantothenoyl)-L-cysteine <=> ADP + (R)-4'-Phosphopantothenoyl-L-cysteine (R04391, EC 2.7.1.33). Catalysed by type III pantothenate kinase: JMA_00880.

Modules complete in this genome
Valine/isoleucine biosynthesis, pyruvate => valine / 2-oxobutanoate => isoleucine (M00019)
Pantothenate biosynthesis, valine/L-aspartate => pantothenate (M00119)
Coenzyme A biosynthesis, pantothenate => CoA (M00120)
